Cysteine and methionine metabolism - Thermodesulfobacterium geofontis
KEGG pathway top00270
Organism: Thermodesulfobacterium geofontis (Prokaryotes > Bacteria > Thermodesulfobacteriota > Thermodesulfobacterium)
Projected from a reference pathway through KEGG orthologs, so not all of it need apply to this organism.
Class: Metabolism > Amino acid metabolism

Cysteine and methionine are sulfur-containing amino acids. Cysteine is synthesized from serine through different pathways in different organism groups. In bacteria and plants, cysteine is converted from serine (via acetylserine) by transfer of hydrogen sulfide. In animals, methionine-derived homocysteine is used as sulfur source and its condensation product with serine (cystathionine) is converted to cysteine. Cysteine is metabolized to pyruvate in multiple routes. Methionine is an essential amino acid, which animals cannot synthesize. In bacteria and plants, methionine is synthesized from aspartate. S-Adenosylmethionine (SAM), synthesized from methionine and ATP, is a methyl group donor in many important transfer reactions including DNA methylation for regulation of gene expression. SAM may also be used to regenerate methionine in the methionine salvage pathway.

Methionine degradation (module M00035, partly present):
1) L-Methionine => S-Adenosyl-L-methionine. Orthophosphate + Diphosphate + S-Adenosyl-L-methionine <=> ATP + L-Methionine + H2O (R00177, EC 2.5.1.6). Catalysed by S-adenosylmethionine synthetase: TOPB45_0620.
2) S-Adenosyl-L-methionine => S-Adenosyl-L-homocysteine. Reaction R04858. No gene is listed for this step.
3) S-Adenosyl-L-homocysteine => L-Homocysteine. S-Adenosyl-L-homocysteine + H2O <=> Adenosine + L-Homocysteine (R00192, EC 3.13.2.1). Catalysed by adenosylhomocysteinase: TOPB45_0621.
4) L-Serine + L-Homocysteine => L-Cystathionine. Reaction R01290. No gene is listed for this step.

Further reactions:
* S-Adenosyl-L-methionine => S-Adenosylmethioninamine. S-Adenosyl-L-methionine + H+ <=> S-Adenosylmethioninamine + CO2 (R00178, EC 4.1.1.50). Catalysed by S-adenosylmethionine decarboxylase: TOPB45_0230, TOPB45_0826.
* S-Adenosylmethioninamine => 5'-Methylthioadenosine. S-Adenosylmethioninamine + Putrescine <=> 5'-Methylthioadenosine + Spermidine (R01920, EC 2.5.1.16). Catalysed by spermidine synthase: TOPB45_0231, TOPB45_0740.
* 5'-Methylthioadenosine => S-Methyl-5-thio-D-ribose 1-phosphate. 5'-Methylthioadenosine + Orthophosphate <=> Adenine + S-Methyl-5-thio-D-ribose 1-phosphate (R01402, EC 2.4.2.28). Catalysed by purine-nucleoside/S-methyl-5'-thioadenosine phosphorylase / adenosine deaminase: TOPB45_1148.
* S-Methyl-5-thio-D-ribose 1-phosphate <=> S-Methyl-5-thio-D-ribulose 1-phosphate (R04420, EC 5.3.1.23). Catalysed by methylthioribose-1-phosphate isomerase: TOPB45_1518.
* L-Aspartate => 4-Phospho-L-aspartate. ATP + L-Aspartate <=> ADP + 4-Phospho-L-aspartate (R00480, EC 2.7.2.4). Catalysed by aspartate kinase: TOPB45_0724.
* 4-Phospho-L-aspartate => L-Aspartate 4-semialdehyde. L-Aspartate 4-semialdehyde + Orthophosphate + NADP+ <=> 4-Phospho-L-aspartate + NADPH + H+ (R02291, EC 1.2.1.11). Catalysed by aspartate-semialdehyde dehydrogenase: TOPB45_1152.
* L-Aspartate 4-semialdehyde <=> L-Homoserine. L-Homoserine + NAD+ <=> L-Aspartate 4-semialdehyde + NADH + H+ (R01773, EC 1.1.1.3). Catalysed by homoserine dehydrogenase: TOPB45_0986.
* L-Aspartate 4-semialdehyde <=> L-Homoserine. L-Homoserine + NADP+ <=> L-Aspartate 4-semialdehyde + NADPH + H+ (R01775, EC 1.1.1.3). Catalysed by homoserine dehydrogenase: TOPB45_0986.
* 5'-Methylthioadenosine => 5'-S-Methyl-5'-thioinosine. 5'-Methylthioadenosine + H2O <=> 5'-S-Methyl-5'-thioinosine + Ammonia (R09660, EC 3.5.4.31). Catalysed by 5-methylthioadenosine/S-adenosylhomocysteine deaminase: TOPB45_0635.
* L-Aspartate 4-semialdehyde => L-Homocysteine. Hydrogen sulfide + L-Aspartate 4-semialdehyde + 2 Reduced ferredoxin + 2 H+ <=> L-Homocysteine + H2O + 2 Oxidized ferredoxin (R12505, EC 2.8.1.16). Catalysed by L-aspartate semialdehyde sulfurtransferase: TOPB45_0044; L-aspartate semialdehyde sulfurtransferase ferredoxin: TOPB45_1514.
* S-Inosyl-L-homocysteine => S-Adenosyl-L-homocysteine. S-Adenosyl-L-homocysteine + H2O <=> S-Inosyl-L-homocysteine + Ammonia (R00193, EC 3.5.4.28). Catalysed by 5-methylthioadenosine/S-adenosylhomocysteine deaminase: TOPB45_0635.
* 2-Oxobutanoate <=> (S)-2-Aminobutanoate. (S)-2-Aminobutanoate + 2-Oxoglutarate <=> 2-Oxobutanoate + L-Glutamate (R10991, EC 2.6.1.42). Catalysed by branched-chain amino acid aminotransferase: TOPB45_0503.
* 3-Sulfino-L-alanine => 3-Sulfinylpyruvate. 3-Sulfino-L-alanine + 2-Oxoglutarate <=> 3-Sulfinylpyruvate + L-Glutamate (R02619, EC 2.6.1.1). Catalysed by aspartate aminotransferase: TOPB45_0681; aspartate aminotransferase: TOPB45_1216.
* L-Cysteine <=> Mercaptopyruvate. L-Cysteine + 2-Oxoglutarate <=> Mercaptopyruvate + Glutamate (R00896, EC 2.6.1.1). Catalysed by aspartate aminotransferase: TOPB45_0681; aspartate aminotransferase: TOPB45_1216.
* L-Cysteate <=> 3-Sulfopyruvate. L-Cysteate + 2-Oxoglutarate <=> 3-Sulfopyruvate + L-Glutamate (R02433, EC 2.6.1.1). Catalysed by aspartate aminotransferase: TOPB45_0681; aspartate aminotransferase: TOPB45_1216.
* 3-Phosphonooxypyruvate <=> 3-Phospho-D-glycerate. 3-Phospho-D-glycerate + NAD+ <=> 3-Phosphonooxypyruvate + NADH + H+ (R01513, EC 1.1.1.95). Catalysed by D-3-phosphoglycerate dehydrogenase / 2-oxoglutarate reductase: TOPB45_0023.
* (2R)-3-Sulfolactate <=> 3-Sulfopyruvate. (2R)-3-Sulfolactate + NAD+ <=> 3-Sulfopyruvate + NADH + H+ (R07136, EC 1.1.1.37). Catalysed by malate dehydrogenase: TOPB45_0217.
